Porphyrin metabolism - Bifidobacterium fermentum
KEGG pathway bfk00860
Organism: Bifidobacterium fermentum (Prokaryotes > Bacteria > Actinomycetota > Bifidobacterium)
Projected from a reference pathway through KEGG orthologs, so not all of it need apply to this organism.
Class: Metabolism > Metabolism of cofactors and vitamins

## Reactions
L-Glutamate => L-Glutamyl-tRNA(Glu). tRNA(Glu) + L-Glutamate + ATP <=> L-Glutamyl-tRNA(Glu) + Diphosphate + AMP (R05578, EC 6.1.1.17). Catalysed by glutamyl-tRNA synthetase: gltX (QN062_05190).
(S)-4-Amino-5-oxopentanoate => 5-Aminolevulinate. 5-Aminolevulinate <=> (S)-4-Amino-5-oxopentanoate (R02272, EC 5.4.3.8). Catalysed by glutamate-1-semialdehyde 2,1-aminomutase: QN062_06255.
